Organism: Brassica napus
Source: MapMan bin assignment (PLAZA 5.0)

Genes assigned to this bin (4):
A03p65800, A08p23210, C03p78540, C07p62780

MapMan bin: Cytoskeleton organisation > actin and tubulin folding > post-CCT Tubulin folding pathway > TFC tubulin folding cofactors > cofactor (TFC-C)
Identifier: 20.3.3.1.3
Parent bin: Cytoskeleton organisation > actin and tubulin folding > post-CCT Tubulin folding pathway > TFC tubulin folding cofactors
